Pathway: Mismatch repair - Sphingobacterium daejeonense
KEGG pathway sdj03430
Organism: Sphingobacterium daejeonense (Prokaryotes > Bacteria > Bacteroidota > Sphingobacterium)
Derived from the reference map by orthology, which does not show that the pathway is active here.
Class: Genetic Information Processing > Replication and repair

Genes:
- mutS_1 (NCTC13534_00561): DNA mismatch repair protein mutS [K03555]
- mutS_3 (NCTC13534_02157): DNA mismatch repair protein mutS [K03555]
- mutL (NCTC13534_04870): DNA mismatch repair protein mutL [K03572]
- pcrA (NCTC13534_04255): ATP-dependent DNA helicase pcrA [K03657; EC 5.6.2.4]
- xseA (NCTC13534_00196): Exodeoxyribonuclease 7 large subunit [K03601; EC 3.1.11.6]
- NCTC13534_00197: exodeoxyribonuclease VII small subunit [K03602; EC 3.1.11.6]
- recJ (NCTC13534_00630): Single-stranded-DNA-specific exonuclease recJ [K07462; EC 3.1.-.-]
- NCTC13534_01706: single-stranded DNA-binding protein [K03111]
- ssb_1 (NCTC13534_04062): Helix-destabilizing protein [K03111]
- ssb_2 (NCTC13534_05088): Helix-destabilizing protein [K03111]
- dnaE_1 (NCTC13534_01340): DNA polymerase III subunit alpha [K02337; EC 2.7.7.7]
- dnaE_2 (NCTC13534_02887): DNA polymerase III subunit alpha [K02337; EC 2.7.7.7]
- dnaN (NCTC13534_00007): DNA polymerase III subunit beta [K02338; EC 2.7.7.7]
- dnaX_2 (NCTC13534_01617): DNA polymerase III subunit tau [K02343; EC 2.7.7.7]
- NCTC13534_03670: DNA polymerase III subunit delta [K02340; EC 2.7.7.7]
- dnaX_1 (NCTC13534_00006): DNA polymerase III subunit tau [K02341; EC 2.7.7.7]
- NCTC13534_02515: DNA polymerase III subunit epsilon [K02342; EC 2.7.7.7]
- dinG (NCTC13534_02976): Probable ATP-dependent helicase dinG homolog [K02342; EC 2.7.7.7]
- polC (NCTC13534_05309): DNA polymerase III polC-type [K02342; EC 2.7.7.7]
- ligA (NCTC13534_02033): DNA ligase [K01972; EC 6.5.1.2]
- dpnM_1 (NCTC13534_01024): Modification methylase DpnIIA [K06223; EC 2.1.1.72]
- dpnM_2 (NCTC13534_01916): Modification methylase DpnIIA [K06223; EC 2.1.1.72]
